Organism: Mangrovivirga cuniculi R1DC9, genome GCF_005166025.1 (Bacteroidota); 3 of 6 orthologous groups of one pathway present.

- PckA, Phosphoenolpyruvate carboxykinase, ATP-dependent (COG1866; EC 4.1.1.49): DCC35_RS14865 (WP_137091549.1, 539 aa)
- Fbp, Fructose-1,6-bisphosphatase (COG0158; EC 3.1.3.11): DCC35_RS06275 (WP_137089975.1, 331 aa)
- SuhB, Archaeal fructose-1,6-bisphosphatase (COG0483; EC 3.1.3.11): DCC35_RS01035 (WP_137089033.1, 264 aa), DCC35_RS06800 (WP_137090069.1, 288 aa)
Not found in this genome: PpsA (COG0574), PckG (COG1274), FbpC (COG3855)

Pathway or system: Gluconeogenesis.
